MapMan bin: Lipid metabolism > lipid degradation > triacylglycerol lipase activities > monoacylglycerol lipase
Species: Olea europaea
Database: MapMan bin assignment (PLAZA 5.0)
Identifier: 5.7.1.1
Parent bin: Lipid metabolism > lipid degradation > triacylglycerol lipase activities

Genes assigned to this bin (5):
- Oeu003184.1
- Oeu010667.1
- Oeu047208.1
- Oeu050648.1
- Oeu053960.1
